# Nucleotide excision repair - Turicibacter sp. H121
KEGG pathway tur03420
Organism: Turicibacter sp. H121 (Prokaryotes > Bacteria > other Bacillota > Turicibacter)
Derived from the reference map by orthology, which does not show that the pathway is active here.
Class: Genetic Information Processing > Replication and repair

## Genes
AT726_05560: transcription-repair coupling factor [K03723; EC 5.6.2.4]
AT726_07645: ABC-ATPase UvrA [K03701]
AT726_04135: excinuclease ABC subunit B [K03702]
AT726_09955: excinuclease ABC subunit C [K03703]
AT726_00760: hypothetical protein [K03657; EC 5.6.2.4]
AT726_01185: hypothetical protein [K03657; EC 5.6.2.4]
AT726_07625: ATP-dependent DNA helicase PcrA [K03657; EC 5.6.2.4]
AT726_09310: DNA helicase UvrD [K03657; EC 5.6.2.4]
AT726_02665: DNA polymerase I [K02335; EC 2.7.7.7]
ligA (AT726_07630): aromatic ring-opening dioxygenase LigA [K01972; EC 6.5.1.2]
AT726_10715: DEAD/DEAH box helicase [K10844; EC 5.6.2.3]
